Galactose metabolism in Exiguobacterium chiriqhucha RW-2

Class: Carbohydrate metabolism. Proteins placed by automatic annotation (unreviewed entries).

Member: galactokinase (EC 2.7.1.6). Genes: galK (M467_10605, U1N5D5)
  alpha-D-galactose + ATP = alpha-D-galactose 1-phosphate + ADP + H(+) [RHEA:13553]
Member: UDP-glucose--hexose-1-phosphate uridylyltransferase (EC 2.7.7.12). Genes: galT (M467_10615, U1LZE0)
  alpha-D-galactose 1-phosphate + UDP-alpha-D-glucose = alpha-D-glucose 1-phosphate + UDP-alpha-D-galactose [RHEA:13989]
Member: UDP-glucose 4-epimerase (EC 5.1.3.2). Genes: M467_10485 (U1N129), M467_10610 (U1N160)
  UDP-alpha-D-glucose = UDP-alpha-D-galactose [RHEA:22168]
